# Mycolic acid biosynthesis - Bordetella hinzii
KEGG pathway bhz00074
Organism: Bordetella hinzii (Prokaryotes > Bacteria > Betaproteobacteria > Bordetella)
The steps and any description are KEGG's general ones. This genome's genes are matched to them by orthology.
Class: Metabolism > Lipid metabolism

Mycolic acids are alpha-alkyl, beta-hydroxy long-chain fatty acids, which are essential components of the cell walls of mycobacteria and related bacteria such as Nocardia and Rhodococcus. The structures of mycolic acids are composed of a meromycolic chain and an alpha-branch. Functional groups and carbon chain lengths vary depending on the genus, species and strain levels of bacteria. Corynebacteria also synthesize mycolic acids, called corynomycolic acids, which are shorter and less modified than mycobacterial mycolic acids. In mycobacteria, the biosynthetic pathway starts with de novo synthesis and elongation of fatty acids by FAS I and FAS II, respectively. FAS II products undergo further elongation, desaturation and modification to produce meromycolic acids, while carboxylation of very-long-chain acyl-CoA further elongated by FAS I yields carboxyacyl-CoA (alpha-branch). Mycolic beta-ketoester formed by condensation of the activated meromycolic chain and the carboxylated acyl chain, upon reduction, leads to the mature mycolate, TMM (trehalose monomycolate). Mycolyltransferase (Ag85) then catalyzes the transfer of a mycolate from TMM to the cell wall arabinogalactan and to other TMMs to form mAGP and TDM (trehalose dimycolate), respectively.

Reactions:
Malonyl-CoA + Acyl-carrier protein => Malonyl-[acyl-carrier protein]. Malonyl-CoA + Acyl-carrier protein <=> CoA + Malonyl-[acyl-carrier protein] (R01626, EC 2.3.1.39). Catalysed by [acyl-carrier-protein] S-malonyltransferase: fabD (ACR54_03300).
Apo-[acyl-carrier protein] => Acyl-carrier protein. CoA + Apo-[acyl-carrier protein] <=> Adenosine 3',5'-bisphosphate + Acyl-carrier protein (R01625, EC 2.7.8.7). Catalysed by holo-[acyl-carrier protein] synthase: acpS (ACR54_01402).

Other genes on the map:
acpP (ACR54_03298): Acyl carrier protein [K02078]
